One subsystem of 463014.3 (emmamglass/ProbioticsAndWomensHealth), a genome-scale metabolic model of Bordetella flabilis: 20 reactions and 31 genes.
The model file names no subsystems; reactions are grouped by the subsystem or pathway that their identifiers have in BiGG, VMH, KEGG or MetaCyc, so a group may be only a fragment of its pathway.
Gene identifiers with a prefix, such as sjp:SJA_C1, appear to be sequence matches in KEGG and can belong to other species.

1. glutathione-S-transferase, EC 2.5.1.18
   2,3-Epoxyaflatoxin B1 + GSH ⇌ Aflatoxin B1exo-8,9-epoxide-GSH  (cytosol)
   Genes: sjp:SJA_C1-19860 or bfz:BAU07_04530 or bfz:BAU07_02520 or bfz:BAU07_21505 or bfz:BAU07_25375 or bfz:BAU07_20390 or hoh:Hoch_1299 or bbt:BBta_6889 or abs:AZOBR_p1130155 or rse:F504_955 or bfz:BAU07_09520 or bfz:BAU07_25465 or cthe:Chro_0852 or bfz:BAU07_07920 or bfz:BAU07_07845 or bfz:BAU07_12685 or hsi:BOX17_13615 or bfz:BAU07_13130 or hadh:FRZ61_20670 or mrm:A7982_02346

2. 1,1-Dichloroethylene-Epoxide:Glutathione S-(Chloroepoxyethyl)Transferase [2-(S-Glutathionyl)Acetyl-Chloride-Forming], EC 2.5.1.18
   2,2-Dichlorooxirane + GSH ⇌ 2-(S-Glutathionyl)acetyl chloride + H+ + Cl-  (cytosol)
   Genes: sjp:SJA_C1-19860 or bfz:BAU07_04530 or bfz:BAU07_02520 or bfz:BAU07_21505 or bfz:BAU07_25375 or bfz:BAU07_20390 or hoh:Hoch_1299 or bbt:BBta_6889 or abs:AZOBR_p1130155 or rse:F504_955 or bfz:BAU07_09520 or bfz:BAU07_25465 or cthe:Chro_0852 or bfz:BAU07_07920 or bfz:BAU07_07845 or bfz:BAU07_12685 or hsi:BOX17_13615 or bfz:BAU07_13130 or hadh:FRZ61_20670 or mrm:A7982_02346

3. Trichloroethene:Glutathione S-(1,2-Dichlorovinyl)Transferase, EC 2.5.1.18
   TCE + GSH ⇌ DCVG + H+ + Cl-  (cytosol)
   Genes: sjp:SJA_C1-19860 or bfz:BAU07_04530 or bfz:BAU07_02520 or bfz:BAU07_21505 or bfz:BAU07_25375 or bfz:BAU07_20390 or hoh:Hoch_1299 or bbt:BBta_6889 or abs:AZOBR_p1130155 or rse:F504_955 or bfz:BAU07_09520 or bfz:BAU07_25465 or cthe:Chro_0852 or bfz:BAU07_07920 or bfz:BAU07_07845 or bfz:BAU07_12685 or hsi:BOX17_13615 or bfz:BAU07_13130 or hadh:FRZ61_20670 or mrm:A7982_02346

4. 2-(S-Glutathionyl)Acetyl-Chloride:Glutathione 2-(S-Glutathionyl)Acetyltransferase, EC 2.5.1.18
   GSH + 2-(S-Glutathionyl)acetyl chloride ⇌ 2-(S-Glutathionyl)acetyl glutathione + H+ + Cl-  (cytosol)
   Genes: sjp:SJA_C1-19860 or bfz:BAU07_04530 or bfz:BAU07_02520 or bfz:BAU07_21505 or bfz:BAU07_25375 or bfz:BAU07_20390 or hoh:Hoch_1299 or bbt:BBta_6889 or abs:AZOBR_p1130155 or rse:F504_955 or bfz:BAU07_09520 or bfz:BAU07_25465 or cthe:Chro_0852 or bfz:BAU07_07920 or bfz:BAU07_07845 or bfz:BAU07_12685 or hsi:BOX17_13615 or bfz:BAU07_13130 or hadh:FRZ61_20670 or mrm:A7982_02346

5. Chloroacetyl-Chloride:Glutathione S-Chloroacetyltransferase, EC 2.5.1.18
   Chloroacetyl chloride + GSH ⇌ S-(2-Chloroacetyl)glutathione + H+ + Cl-  (cytosol)
   Genes: sjp:SJA_C1-19860 or bfz:BAU07_04530 or bfz:BAU07_02520 or bfz:BAU07_21505 or bfz:BAU07_25375 or bfz:BAU07_20390 or hoh:Hoch_1299 or bbt:BBta_6889 or abs:AZOBR_p1130155 or rse:F504_955 or bfz:BAU07_09520 or bfz:BAU07_25465 or cthe:Chro_0852 or bfz:BAU07_07920 or bfz:BAU07_07845 or bfz:BAU07_12685 or hsi:BOX17_13615 or bfz:BAU07_13130 or hadh:FRZ61_20670 or mrm:A7982_02346

6. 1-Nitro-5-Hydroxy-6-Glutathionyl-5,6-Dihydronaphthalene Glutathione-Lyase (Epoxide-Forming), EC 2.5.1.18
   1-Nitronaphthalene-5,6-oxide + GSH ⇌ 1-Nitro-5-hydroxy-6-glutathionyl-5,6-dihydronaphthalene  (cytosol)
   Genes: sjp:SJA_C1-19860 or bfz:BAU07_04530 or bfz:BAU07_02520 or bfz:BAU07_21505 or bfz:BAU07_25375 or bfz:BAU07_20390 or hoh:Hoch_1299 or bbt:BBta_6889 or abs:AZOBR_p1130155 or rse:F504_955 or bfz:BAU07_09520 or bfz:BAU07_25465 or cthe:Chro_0852 or bfz:BAU07_07920 or bfz:BAU07_07845 or bfz:BAU07_12685 or hsi:BOX17_13615 or bfz:BAU07_13130 or hadh:FRZ61_20670 or mrm:A7982_02346

7. 1-Nitro-7-Hydroxy-8-Glutathionyl-7,8-Dihydronaphthalene Glutathione-Lyase (Epoxide-Forming), EC 2.5.1.18
   1-Nitronaphthalene-7,8-oxide + GSH ⇌ 1-Nitro-7-hydroxy-8-glutathionyl-7,8-dihydronaphthalene  (cytosol)
   Genes: sjp:SJA_C1-19860 or bfz:BAU07_04530 or bfz:BAU07_02520 or bfz:BAU07_21505 or bfz:BAU07_25375 or bfz:BAU07_20390 or hoh:Hoch_1299 or bbt:BBta_6889 or abs:AZOBR_p1130155 or rse:F504_955 or bfz:BAU07_09520 or bfz:BAU07_25465 or cthe:Chro_0852 or bfz:BAU07_07920 or bfz:BAU07_07845 or bfz:BAU07_12685 or hsi:BOX17_13615 or bfz:BAU07_13130 or hadh:FRZ61_20670 or mrm:A7982_02346

8. 2,3-Dihydro-2-S-Glutathionyl-3-Hydroxy Bromobenzene Glutathione-Lyase (Epoxide-Forming), EC 2.5.1.18
   Bromobenzene-2,3-oxide + GSH ⇌ 2,3-Dihydro-2-S-glutathionyl-3-hydroxy bromobenzene  (cytosol)
   Genes: sjp:SJA_C1-19860 or bfz:BAU07_04530 or bfz:BAU07_02520 or bfz:BAU07_21505 or bfz:BAU07_25375 or bfz:BAU07_20390 or hoh:Hoch_1299 or bbt:BBta_6889 or abs:AZOBR_p1130155 or rse:F504_955 or bfz:BAU07_09520 or bfz:BAU07_25465 or cthe:Chro_0852 or bfz:BAU07_07920 or bfz:BAU07_07845 or bfz:BAU07_12685 or hsi:BOX17_13615 or bfz:BAU07_13130 or hadh:FRZ61_20670 or mrm:A7982_02346

9. 7,8-dihydro-7-hydroxy-8-S-glutathionyl-benzo[a]pyrene hydrolase, EC 2.5.1.18
   Benzo[a]pyrene-cis-7,8-dihydrodiol + GSH ⇌ 7,8-Dihydro-7-hydroxy-8-S-glutathionyl-benzo[a]pyrene + H2O  (cytosol)
   Genes: sjp:SJA_C1-19860 or bfz:BAU07_04530 or bfz:BAU07_02520 or bfz:BAU07_21505 or bfz:BAU07_25375 or bfz:BAU07_20390 or hoh:Hoch_1299 or bbt:BBta_6889 or abs:AZOBR_p1130155 or rse:F504_955 or bfz:BAU07_09520 or bfz:BAU07_25465 or cthe:Chro_0852 or bfz:BAU07_07920 or bfz:BAU07_07845 or bfz:BAU07_12685 or hsi:BOX17_13615 or bfz:BAU07_13130 or hadh:FRZ61_20670 or mrm:A7982_02346

10. (1S)-Hydroxy-(2S)-Glutathionyl-1,2-Dihydronaphthalene Glutathione-Lyase (Epoxide-Forming), EC 2.5.1.18
   (1S,2R)-Naphthalene epoxide + GSH ⇌ (1S)-Hydroxy-(2S)-glutathionyl-1,2-dihydronaphthalene  (cytosol)
   Genes: sjp:SJA_C1-19860 or bfz:BAU07_04530 or bfz:BAU07_02520 or bfz:BAU07_21505 or bfz:BAU07_25375 or bfz:BAU07_20390 or hoh:Hoch_1299 or bbt:BBta_6889 or abs:AZOBR_p1130155 or rse:F504_955 or bfz:BAU07_09520 or bfz:BAU07_25465 or cthe:Chro_0852 or bfz:BAU07_07920 or bfz:BAU07_07845 or bfz:BAU07_12685 or hsi:BOX17_13615 or bfz:BAU07_13130 or hadh:FRZ61_20670 or mrm:A7982_02346

11. S-(2,2-Dichloro-1-Hydroxy)Ethyl-Glutathione 2,2-Dichloroacetaldehyde-Lyase (Glutathione-Forming), EC 2.5.1.18
   2,2-Dichloroacetaldehyde + GSH ⇌ S-(2,2-Dichloro-1-hydroxy)ethyl glutathione  (cytosol)
   Genes: sjp:SJA_C1-19860 or bfz:BAU07_04530 or bfz:BAU07_02520 or bfz:BAU07_21505 or bfz:BAU07_25375 or bfz:BAU07_20390 or hoh:Hoch_1299 or bbt:BBta_6889 or abs:AZOBR_p1130155 or rse:F504_955 or bfz:BAU07_09520 or bfz:BAU07_25465 or cthe:Chro_0852 or bfz:BAU07_07920 or bfz:BAU07_07845 or bfz:BAU07_12685 or hsi:BOX17_13615 or bfz:BAU07_13130 or hadh:FRZ61_20670 or mrm:A7982_02346

12. 4,5-Dihydro-4-Hydroxy-5-S-Glutathionyl-Benzo[A]Pyrene Glutathione-Lyase (Epoxide-Forming), EC 2.5.1.18
   Benzo[a]pyrene-4,5-oxide + GSH ⇌ 4,5-Dihydro-4-hydroxy-5-S-glutathionyl-benzo[a]pyrene  (cytosol)
   Genes: sjp:SJA_C1-19860 or bfz:BAU07_04530 or bfz:BAU07_02520 or bfz:BAU07_21505 or bfz:BAU07_25375 or bfz:BAU07_20390 or hoh:Hoch_1299 or bbt:BBta_6889 or abs:AZOBR_p1130155 or rse:F504_955 or bfz:BAU07_09520 or bfz:BAU07_25465 or cthe:Chro_0852 or bfz:BAU07_07920 or bfz:BAU07_07845 or bfz:BAU07_12685 or hsi:BOX17_13615 or bfz:BAU07_13130 or hadh:FRZ61_20670 or mrm:A7982_02346

13. 2-Bromoacetaldehyde:Glutathione S-(Formylmethyl)Transferase, EC 2.5.1.18
   2-Bromoacetaldehyde + GSH ⇌ HBr + S-(Formylmethyl)glutathione + H+  (cytosol)
   Genes: sjp:SJA_C1-19860 or bfz:BAU07_04530 or bfz:BAU07_02520 or bfz:BAU07_21505 or bfz:BAU07_25375 or bfz:BAU07_20390 or hoh:Hoch_1299 or bbt:BBta_6889 or abs:AZOBR_p1130155 or rse:F504_955 or bfz:BAU07_09520 or bfz:BAU07_25465 or cthe:Chro_0852 or bfz:BAU07_07920 or bfz:BAU07_07845 or bfz:BAU07_12685 or hsi:BOX17_13615 or bfz:BAU07_13130 or hadh:FRZ61_20670 or mrm:A7982_02346

14. 1,2-Dibromoethane:Glutathione Ethylenetransferase, EC 2.5.1.18
   1,2-Dibromoethane + GSH ⇌ Glutathione episulfonium ion + H+ + 2 HBr  (cytosol)
   Genes: sjp:SJA_C1-19860 or bfz:BAU07_04530 or bfz:BAU07_02520 or bfz:BAU07_21505 or bfz:BAU07_25375 or bfz:BAU07_20390 or hoh:Hoch_1299 or bbt:BBta_6889 or abs:AZOBR_p1130155 or rse:F504_955 or bfz:BAU07_09520 or bfz:BAU07_25465 or cthe:Chro_0852 or bfz:BAU07_07920 or bfz:BAU07_07845 or bfz:BAU07_12685 or hsi:BOX17_13615 or bfz:BAU07_13130 or hadh:FRZ61_20670 or mrm:A7982_02346

15. (1R)-Glutathionyl-(2R)-Hydroxy-1,2-Dihydronaphthalene Glutathione-Lyase (Epoxide-Forming), EC 2.5.1.18
   GSH + (1S,2R)-Naphthalene epoxide ⇌ (1R)-Glutathionyl-(2R)-hydroxy-1,2-dihydronaphthalene  (cytosol)
   Genes: sjp:SJA_C1-19860 or bfz:BAU07_04530 or bfz:BAU07_02520 or bfz:BAU07_21505 or bfz:BAU07_25375 or bfz:BAU07_20390 or hoh:Hoch_1299 or bbt:BBta_6889 or abs:AZOBR_p1130155 or rse:F504_955 or bfz:BAU07_09520 or bfz:BAU07_25465 or cthe:Chro_0852 or bfz:BAU07_07920 or bfz:BAU07_07845 or bfz:BAU07_12685 or hsi:BOX17_13615 or bfz:BAU07_13130 or hadh:FRZ61_20670 or mrm:A7982_02346

16. 3,4-Dihydro-3-Hydroxy-4-S-Glutathionyl Bromobenzene Glutathione-Lyase (Epoxide-Forming), EC 2.5.1.18
   Bromobenzene-3,4-oxide + GSH ⇌ 3,4-Dihydro-3-hydroxy-4-S-glutathionyl bromobenzene  (cytosol)
   Genes: sjp:SJA_C1-19860 or bfz:BAU07_04530 or bfz:BAU07_02520 or bfz:BAU07_21505 or bfz:BAU07_25375 or bfz:BAU07_20390 or hoh:Hoch_1299 or bbt:BBta_6889 or abs:AZOBR_p1130155 or rse:F504_955 or bfz:BAU07_09520 or bfz:BAU07_25465 or cthe:Chro_0852 or bfz:BAU07_07920 or bfz:BAU07_07845 or bfz:BAU07_12685 or hsi:BOX17_13615 or bfz:BAU07_13130 or hadh:FRZ61_20670 or mrm:A7982_02346

17. 1-Nitro-5-Glutathionyl-6-Hydroxy-5,6-Dihydronaphthalene Glutathione-Lyase (Epoxide-Forming), EC 2.5.1.18
   GSH + 1-Nitronaphthalene-5,6-oxide ⇌ 1-Nitro-5-glutathionyl-6-hydroxy-5,6-dihydronaphthalene  (cytosol)
   Genes: sjp:SJA_C1-19860 or bfz:BAU07_04530 or bfz:BAU07_02520 or bfz:BAU07_21505 or bfz:BAU07_25375 or bfz:BAU07_20390 or hoh:Hoch_1299 or bbt:BBta_6889 or abs:AZOBR_p1130155 or rse:F504_955 or bfz:BAU07_09520 or bfz:BAU07_25465 or cthe:Chro_0852 or bfz:BAU07_07920 or bfz:BAU07_07845 or bfz:BAU07_12685 or hsi:BOX17_13615 or bfz:BAU07_13130 or hadh:FRZ61_20670 or mrm:A7982_02346

18. (1R)-Hydroxy-(2R)-Glutathionyl-1,2-Dihydronaphthalene Glutathione-Lyase (Epoxide-Forming), EC 2.5.1.18
   (1R,2S)-Naphthalene epoxide + GSH ⇌ (1R)-Hydroxy-(2R)-glutathionyl-1,2-dihydronaphthalene  (cytosol)
   Genes: sjp:SJA_C1-19860 or bfz:BAU07_04530 or bfz:BAU07_02520 or bfz:BAU07_21505 or bfz:BAU07_25375 or bfz:BAU07_20390 or hoh:Hoch_1299 or bbt:BBta_6889 or abs:AZOBR_p1130155 or rse:F504_955 or bfz:BAU07_09520 or bfz:BAU07_25465 or cthe:Chro_0852 or bfz:BAU07_07920 or bfz:BAU07_07845 or bfz:BAU07_12685 or hsi:BOX17_13615 or bfz:BAU07_13130 or hadh:FRZ61_20670 or mrm:A7982_02346

19. 1-Nitro-7-Glutathionyl-8-Hydroxy-7,8-Dihydronaphthalene Glutathione-Lyase (Epoxide-Forming), EC 2.5.1.18
   GSH + 1-Nitronaphthalene-7,8-oxide ⇌ 1-Nitro-7-glutathionyl-8-hydroxy-7,8-dihydronaphthalene  (cytosol)
   Genes: sjp:SJA_C1-19860 or bfz:BAU07_04530 or bfz:BAU07_02520 or bfz:BAU07_21505 or bfz:BAU07_25375 or bfz:BAU07_20390 or hoh:Hoch_1299 or bbt:BBta_6889 or abs:AZOBR_p1130155 or rse:F504_955 or bfz:BAU07_09520 or bfz:BAU07_25465 or cthe:Chro_0852 or bfz:BAU07_07920 or bfz:BAU07_07845 or bfz:BAU07_12685 or hsi:BOX17_13615 or bfz:BAU07_13130 or hadh:FRZ61_20670 or mrm:A7982_02346

20. Trichloroethanol:NAD+ oxidoreductase, EC 1.1.1.1
   Chloral hydrate + NADH + H+ ⇌ Trichloroethanol + H2O + NAD  (cytosol)
   Genes: smd:Smed_2128 or rpb:RPB_1148 or bfz:BAU07_00780 or esi:Exig_1536 or jar:G7057_08870 or reh:H16_B1699 or bxe:Bxe_B2357 or ret:RHE_PF00365 or pact:CA264_20025 or bac:BamMC406_3919 or bpe:BP0777

Genes: sjp:SJA_C1-19860, bfz:BAU07_04530, bfz:BAU07_02520, bfz:BAU07_21505, bfz:BAU07_25375, bfz:BAU07_20390, hoh:Hoch_1299, bbt:BBta_6889, abs:AZOBR_p1130155, rse:F504_955, bfz:BAU07_09520, bfz:BAU07_25465, cthe:Chro_0852, bfz:BAU07_07920, bfz:BAU07_07845, bfz:BAU07_12685, hsi:BOX17_13615, bfz:BAU07_13130, hadh:FRZ61_20670, mrm:A7982_02346, smd:Smed_2128, rpb:RPB_1148, bfz:BAU07_00780, esi:Exig_1536, jar:G7057_08870, reh:H16_B1699, bxe:Bxe_B2357, ret:RHE_PF00365, pact:CA264_20025, bac:BamMC406_3919, bpe:BP0777

Subsystem: Metabolism of xenobiotics by cytochrome P450